Phosphatidylglycerol biosynthesis in Pueribacillus theae

Class: Phospholipid metabolism. Proteins placed by automatic annotation (unreviewed entries).

Sub-pathway: phosphatidylglycerol from CDP-diacylglycerol
Step 1 of 2: CDP-diacylglycerol--glycerol-3-phosphate 1-phosphatidyltransferase (EC 2.7.8.5). Genes: pgsA (DCC39_01345, A0A2U1K7S2)
  a CDP-1,2-diacyl-sn-glycerol + sn-glycerol 3-phosphate = a 1,2-diacyl-sn-glycero-3-phospho-(1'-sn-glycero-3'-phosphate) + CMP + H(+) [RHEA:12593]
